A KEGG organism pathway
Organism: Seohaeicola saemankumensis ac14
Projected from a reference pathway through KEGG orthologs, so not all of it need apply to this organism.
Only part of this genome's gene assignments is listed here.

Reactions:
* 5,6-Dihydrouracil <=> Uracil. 5,6-Dihydrouracil + NAD+ <=> Uracil + NADH + H+ (R00977, EC 1.3.1.1). Catalysed by dihydropyrimidine dehydrogenase (NAD+) subunit PreA: preA (ABWH93_12995).

This pathway is beta-Alanine metabolism - Seohaeicola saemankumensis ac14.
KEGG pathway ssak00410
Class: Metabolism > Metabolism of other amino acids
